Organism: Papio anubis. Proteins placed by automatic annotation (unreviewed entries).

Sub-pathway: pyridoxine 5'-phosphate from D-erythrose 4-phosphate
Step 3 of 5: phosphoserine transaminase (EC 2.6.1.52). Genes: ENSPANG00000024902.3 (A0A2I3M9Z4)
  O-phospho-L-serine + 2-oxoglutarate = 3-phosphooxypyruvate + L-glutamate [RHEA:14329]

Pathway: pyridoxine 5'-phosphate biosynthesis (cofactor biosynthesis) in Papio anubis.
